A KEGG organism pathway
Organism: Edwardsiella tarda (Prokaryotes > Bacteria > Enterobacteria > Edwardsiella)
Projected from a reference pathway through KEGG orthologs, so not all of it need apply to this organism.

Reaction sequence 1:
Step 1: 5-Phospho-alpha-D-ribose 1-diphosphate <=> 1-(5-Phospho-D-ribosyl)-ATP. 1-(5-Phospho-D-ribosyl)-ATP + Diphosphate <=> ATP + 5-Phospho-alpha-D-ribose 1-diphosphate (R01071, EC 2.4.2.17). Catalysed by ATP phosphoribosyltransferase: ETAF_2052.
Step 2: 1-(5-Phospho-D-ribosyl)-ATP => Phosphoribosyl-AMP. 1-(5-Phospho-D-ribosyl)-ATP + H2O <=> Phosphoribosyl-AMP + Diphosphate (R04035, EC 3.6.1.31). Catalysed by phosphoribosyl-AMP cyclohydrolase / phosphoribosyl-ATP pyrophosphohydrolase: ETAF_2059.
Step 3: Phosphoribosyl-AMP => 5-(5-Phospho-D-ribosylaminoformimino)-1-(5-phosphoribosyl)-imidazole-4-carboxamide. Phosphoribosyl-AMP + H2O <=> 5-(5-Phospho-D-ribosylaminoformimino)-1-(5-phosphoribosyl)-imidazole-4-carboxamide (R04037, EC 3.5.4.19). Catalysed by phosphoribosyl-AMP cyclohydrolase / phosphoribosyl-ATP pyrophosphohydrolase: ETAF_2059.
Step 4: 5-(5-Phospho-D-ribosylaminoformimino)-1-(5-phosphoribosyl)-imidazole-4-carboxamide <=> N-(5'-Phospho-D-1'-ribulosylformimino)-5-amino-1-(5''-phospho-D-ribosyl)-4-imidazolecarboxamide (R04640, EC 5.3.1.16). Catalysed by phosphoribosylformimino-5-aminoimidazole carboxamide ribotide isomerase: ETAF_2057.
Step 5: N-(5'-Phospho-D-1'-ribulosylformimino)-5-amino-1-(5''-phospho-D-ribosyl)-4-imidazolecarboxamide => D-erythro-1-(Imidazol-4-yl)glycerol 3-phosphate. N-(5'-Phospho-D-1'-ribulosylformimino)-5-amino-1-(5''-phospho-D-ribosyl)-4-imidazolecarboxamide + L-Glutamine <=> D-erythro-1-(Imidazol-4-yl)glycerol 3-phosphate + 1-(5'-Phosphoribosyl)-5-amino-4-imidazolecarboxamide + L-Glutamate (R04558, EC 4.3.2.10). Catalysed by imidazole glycerol-phosphate synthase subunit HisF: ETAF_2058; imidazole glycerol-phosphate synthase subunit HisH: ETAF_2056.
Step 6: D-erythro-1-(Imidazol-4-yl)glycerol 3-phosphate => 3-(Imidazol-4-yl)-2-oxopropyl phosphate. D-erythro-1-(Imidazol-4-yl)glycerol 3-phosphate <=> 3-(Imidazol-4-yl)-2-oxopropyl phosphate + H2O (R03457, EC 4.2.1.19). Catalysed by imidazoleglycerol-phosphate dehydratase / histidinol-phosphatase: ETAF_2055.
Step 7: 3-(Imidazol-4-yl)-2-oxopropyl phosphate <=> L-Histidinol phosphate. L-Histidinol phosphate + 2-Oxoglutarate <=> 3-(Imidazol-4-yl)-2-oxopropyl phosphate + L-Glutamate (R03243, EC 2.6.1.9). Catalysed by histidinol-phosphate aminotransferase: ETAF_0399, ETAF_2054.
Step 8: L-Histidinol phosphate => L-Histidinol. L-Histidinol phosphate + H2O <=> L-Histidinol + Orthophosphate (R03013, EC 3.1.3.15). Catalysed by imidazoleglycerol-phosphate dehydratase / histidinol-phosphatase: ETAF_2055.
Step 9: L-Histidinol => L-Histidinal. L-Histidinol + NAD+ <=> L-Histidinal + NADH + H+ (R03012, EC 1.1.1.23). Catalysed by histidinol dehydrogenase: ETAF_2053.
Step 10: L-Histidinal => L-Histidine. L-Histidinal + H2O + NAD+ <=> L-Histidine + NADH + H+ (R01163, EC 1.1.1.23). Catalysed by histidinol dehydrogenase: ETAF_2053.

This pathway is Histidine metabolism - Edwardsiella tarda.
KEGG pathway etd00340
Class: Metabolism > Amino acid metabolism

Modules complete in this genome:
- Histidine biosynthesis, PRPP => histidine (M00026)
